Organism: Kosmotoga olearia TBF 19.5.1, genome GCF_000023325.1 (Thermotogota); 7 of 16 orthologous groups of one pathway present.

- RpoA, DNA-directed RNA polymerase, alpha subunit/40 kD subunit (COG0202): KOLE_RS09470 (WP_015869198.1, 346 aa)
- RpoB, DNA-directed RNA polymerase, beta subunit/140 kD subunit (COG0085): KOLE_RS09280 (WP_015869163.1, 1173 aa)
- RpoC, DNA-directed RNA polymerase, beta' subunit/160 kD subunit (COG0086): KOLE_RS09275 (WP_015869162.1, 1560 aa)
- RpoD, DNA-directed RNA polymerase, sigma subunit (sigma70/sigma32) (COG0568): KOLE_RS01770 (WP_012744855.1, 405 aa)
- RpoE, DNA-directed RNA polymerase specialized sigma subunit, sigma24 family (COG1595): KOLE_RS10865 (WP_015869468.1, 186 aa)
- RpoN, DNA-directed RNA polymerase specialized sigma subunit, sigma54 homolog (COG1508): KOLE_RS07060 (WP_015868748.1, 387 aa)
- RPB9, DNA-directed RNA polymerase, subunit M/Transcription elongation factor TFIIS (COG1594): KOLE_RS11655 (WP_201029973.1, 215 aa)
Not found in this genome: RpoE (COG3343), RpoEps (COG5503), RpoF (COG1460), RpoZ (COG1758), FliA (COG1191), RPB5 (COG2012), RPB7 (COG1095), RPB11 (COG1761), RPC10 (COG1996)

Pathway or system: RNA polymerase.
